Inorganic Ion Transport and Metabolism in Marivita hallyeonensis DSM 29431
Subsystem of EMBL GEMs Marivita hallyeonensis DSM 29431, a genome-scale metabolic model of Marivita hallyeonensis DSM 29431. It holds 31 reactions and 29 genes.
The model file names no subsystems; reactions are grouped by the subsystem or pathway that their identifiers have in BiGG, VMH, KEGG or MetaCyc, so a group may be only a fragment of its pathway.

- Calcium [cytosol] + Sodium [periplasm] ⇌ Sodium [cytosol] + Calcium [periplasm]. Calcium / sodium antiporter (1:1), encoded by WP_072776870.1.
- H+ [cytosol] + 2 Chloride [periplasm] → 2 Chloride [cytosol] + H+ [periplasm]. Chloride transport out via proton antiport (2:1) (periplasm), encoded by WP_072779169.1.
- Co2+ [periplasm] → Co2+ [cytosol]. Cobalt transport in via permease (no H+), no gene assigned.
- 4 Cu+ + 4 H+ + O2 → 4 Cu2+ + 2 H2O in the periplasm. Cuprous Oxidase (Cu+1) (EC 1.16.3), encoded by WP_084066091.1.
- Reduced FMN + Isethionic acid + O2 → FMN + Glycolaldehyde + H+ + H2O + Sulfite in the cytosol. FMNH2-dependent monooxygenase (EC 1.14.14.5), encoded by WP_072779632.1.
- Reduced FMN + Methanesulfonate + O2 → Formaldehyde + FMN + H+ + H2O + Sulfite in the cytosol. FMNH2-dependent monooxygenase (methanesulfonate) (EC 1.14.14.5), encoded by WP_072779632.1.
- Ethanesulfonate + Reduced FMN + O2 → Acetaldehyde + FMN + H+ + H2O + Sulfite in the cytosol. FMNH2-dependent monooxygenase (ethanesulfonate), encoded by WP_072779632.1.
- Butanesulfonate + Reduced FMN + O2 → Butanal + FMN + H+ + H2O + Sulfite in the cytosol. FMNH2-dependent monooxygenase (butanesulfonate) (EC 1.14.14.5), encoded by WP_072779632.1.
- Reduced FMN + O2 + Sulfoacetate → FMN + Glyoxylate + H+ + H2O + Sulfite in the cytosol. FMNH2-dependent monooxygenase (sulfoacetate), encoded by WP_072779632.1.
- ATP [cytosol] + H2O [cytosol] + Fe2+ [periplasm] → ADP [cytosol] + Fe2+ [cytosol] + H+ [cytosol] + Phosphate [cytosol]. Iron (II) transport via ABC system (periplasm), encoded by WP_072777451.1 or WP_072778614.1.
- ATP [cytosol] + H2O [cytosol] + Fe-enterobactin [periplasm] → ADP [cytosol] + Fe-enterobactin [cytosol] + H+ [cytosol] + Phosphate [cytosol]. Fe-enterobactin transport via ABC system (periplasm) (EC 3.6.3.34), no gene assigned.
- FADH2 + 2 Fe-enterobactin → 2 Enterochelin + FAD + 2 Fe2+ + 2 H+ in the cytosol. Fe-enterobactin reduction (Fe(III)-unloading), no gene assigned.
- Enterochelin [periplasm] + H+ [periplasm] → H+ [cytosol] + Enterochelin [extracellular space]. Enterochelin transport (secretion periplasm), encoded by WP_072776458.1.
- 4 Fe2+ + 4 H+ + O2 → 4 Fe3+ + 2 H2O in the periplasm. Ferroxidase (EC 1.16.3.1), encoded by WP_084066091.1.
- ATP [cytosol] + H2O [cytosol] + Fe3+ [periplasm] → ADP [cytosol] + Fe3+ [cytosol] + H+ [cytosol] + Phosphate [cytosol]. Iron (III) transport via ABC system (periplasm to cytoplasm) (EC 3.6.3.30), encoded by WP_072775676.1 and WP_072775677.1 and WP_084066229.1.
- ATP [cytosol] + H2O [cytosol] + Magnesium [periplasm] → ADP [cytosol] + H+ [cytosol] + Magnesium [cytosol] + Phosphate [cytosol]. Magnesium (Mg+2) ABC transporter (ubtake, periplasm) (EC 3.6.3.2), encoded by WP_072776290.1.
- ATP [cytosol] + H2O [cytosol] + Mn2+ [periplasm] → ADP [cytosol] + H+ [cytosol] + Mn2+ [cytosol] + Phosphate [cytosol]. Manganese Mn2 transport via ABC system periplasm (EC 3.6.3.35), encoded by WP_072779393.1 and WP_072779394.1 and WP_072779395.1 and WP_072779649.1.
- ATP [cytosol] + H2O [cytosol] + Molybdate [periplasm] → ADP [cytosol] + H+ [cytosol] + Molybdate [cytosol] + Phosphate [cytosol]. Molybdate transport via ABC system (periplasm) (EC 3.6.3.29), encoded by WP_072779509.1 and WP_072779510.1 and WP_072779660.1.
- Sodium [cytosol] + H+ [periplasm] → H+ [cytosol] + Sodium [periplasm]. Sodium transport out via proton antiport (cytoplasm to periplasm), encoded by WP_072776861.1 or WP_072777195.1.
- Ammonium [periplasm] ⇌ Ammonium [cytosol]. Ammonia reversible transport (periplasm), encoded by WP_072777458.1 (can also be spontaneous).
- Nickel [cytosol] + H+ [periplasm] → H+ [cytosol] + Nickel [periplasm]. Nickle (Ni+2) transport out via proton antiport (periplasm), no gene assigned.
- O2 [periplasm] ⇌ O2 [cytosol]. O2 transport via diffusion (periplasm), spontaneous (no gene).
- ATP [cytosol] + H2O [cytosol] + Salmochelin-S4-Fe-III [periplasm] → ADP [cytosol] + H+ [cytosol] + Phosphate [cytosol] + Salmochelin-S4-Fe-III [cytosol]. Salmochelin S4 Fe III transport via ABC system periplasm, no gene assigned.
- FADH2 + 2 Salmochelin-S4-Fe-III → FAD + 2 Fe2+ + 2 H+ + 2 Salmochelin-S4 in the cytosol. Salmochelin S4 Fe III reduction Fe III unloading, no gene assigned.
- H+ [periplasm] + Salmochelin-S4 [periplasm] → H+ [cytosol] + Salmochelin-S4 [extracellular space]. Salmochelin S4 transport secretion periplasm, no gene assigned.
- ATP [cytosol] + H2O [cytosol] + Sulfate [periplasm] → ADP [cytosol] + H+ [cytosol] + Phosphate [cytosol] + Sulfate [cytosol]. Sulfate transport via ABC system (periplasm) (EC 3.6.3.25), encoded by WP_072779509.1 and WP_072779510.1 and WP_072779660.1.
- ATP [cytosol] + H2O [cytosol] + Zinc [periplasm] → ADP [cytosol] + H+ [cytosol] + Phosphate [cytosol] + Zinc [cytosol]. Zinc (Zn+2) transport via ABC system (periplasm) (EC 3.6.3.5), encoded by WP_072777622.1 and WP_072777624.1 and WP_072777625.1.
- H+ [periplasm] + Potassium [periplasm] → H+ [cytosol] + Potassium [cytosol]. Potassium transport in via proton symport (periplasm), encoded by WP_072776956.1 or (WP_072776528.1 and WP_072776956.1).
- Potassium [cytosol] + H+ [periplasm] → H+ [cytosol] + Potassium [periplasm]. Potassium transport out via proton antiport (periplasm), encoded by WP_072776861.1 or WP_072777195.1 or WP_072778644.1.
- H+ [periplasm] + Nitrite [periplasm] ⇌ H+ [cytosol] + Nitrite [cytosol]. Nitrite transport in via proton symport, reversible (periplasm), encoded by WP_072775999.1.
- Nitrite [cytosol] + Nitrate [periplasm] → Nitrate [cytosol] + Nitrite [periplasm]. Nitrate transport in via nitrite antiport (periplasm), encoded by WP_072779871.1.

Genes: WP_072776870.1, WP_072779169.1, WP_084066091.1, WP_072779632.1, WP_072777451.1, WP_072778614.1, WP_072775676.1, WP_072775677.1, WP_084066229.1, WP_072776458.1, WP_072776956.1, WP_072776528.1, WP_072776861.1, WP_072777195.1, WP_072778644.1, WP_072776290.1, WP_072779393.1, WP_072779394.1, WP_072779395.1, WP_072779649.1, WP_072779509.1, WP_072779510.1, WP_072779660.1, WP_072777458.1, WP_072775999.1, WP_072779871.1, WP_072777622.1, WP_072777624.1, WP_072777625.1